MapMan bin: Carbohydrate metabolism > nucleotide sugar biosynthesis > nucleotide rhamnose biosynthesis > dTDP-rhamnose synthase (NRS-ER)
Species: Secale cereale
Database: MapMan bin assignment (PLAZA 5.0)
Identifier: 3.13.6.2
Parent bin: Carbohydrate metabolism > nucleotide sugar biosynthesis > nucleotide rhamnose biosynthesis

Genes assigned to this bin (3):
- GWHGASIY032694
- GWHGASIY032686
- GWHGASIY035344
